Oxidative phosphorylation in Letharia columbiana

Class: Energy metabolism. Proteins placed by automatic annotation (unreviewed entries).

Other members. Genes: HO173_011216 (A0A8H6FF09), HO173_004923 (A0A8H6FYH3), HO173_003757 (A0A8H6L7B0)
